Heme biosynthesis in Calditerrivibrio nitroreducens DSM 19672

Genome GCF_000183405.1 (Deferribacterota); 11 of 14 orthologous groups present.

- GlnS, Glutamyl-tRNA synthetase (COG0008; EC 6.1.1.17): CALNI_RS01220 (WP_013450378.1, 552 aa), CALNI_RS10350 (WP_013452147.1, 486 aa)
  tRNA(Glu) + L-glutamate + ATP = L-glutamyl-tRNA(Glu) + AMP + diphosphate
- HemA, Glutamyl-tRNA reductase (COG0373; EC 1.2.1.70): CALNI_RS10040 (WP_013452084.1, 421 aa)
  (S)-4-amino-5-oxopentanoate + tRNA(Glu) + NADP(+) = L-glutamyl-tRNA(Glu) + NADPH + H(+)
- HemL, Glutamate-1-semialdehyde aminotransferase (COG0001; EC 5.4.3.8): CALNI_RS07435 (WP_013451594.1, 422 aa), CALNI_RS07780 (WP_013451661.1, 423 aa), CALNI_RS09630 (WP_013452021.1, 467 aa)
  (S)-4-amino-5-oxopentanoate = 5-aminolevulinate
- HemB, Delta-aminolevulinic acid dehydratase (porphobilinogen synthase) (COG0113; EC 4.2.1.24): CALNI_RS00885 (WP_013450312.1, 322 aa)
  2 5-aminolevulinate = porphobilinogen + 2 H2O + H(+)
- HemC, Porphobilinogen deaminase (COG0181; EC 2.5.1.61): CALNI_RS10035 (WP_013452083.1, 308 aa)
  4 porphobilinogen + H2O = hydroxymethylbilane + 4 NH4(+)
- HemD, Uroporphyrinogen-III synthase (COG1587; EC 4.2.1.75): CALNI_RS10030 (WP_013452082.1, 238 aa)
  hydroxymethylbilane = uroporphyrinogen III + H2O
- HemE, Uroporphyrinogen-III decarboxylase (COG0407; EC 4.1.1.37): CALNI_RS08850 (WP_013451873.1, 336 aa)
  uroporphyrinogen III + 4 H(+) = coproporphyrinogen III + 4 CO2
- HemN, Coproporphyrinogen III oxidase, SAM-dependent (COG0635; EC 1.3.98.3): CALNI_RS05625 (WP_013451246.1, 368 aa), CALNI_RS07620 (WP_013451633.1, 365 aa)
  coproporphyrinogen III + 2 S-adenosyl-L-methionine = protoporphyrinogen IX + 2 5'-deoxyadenosine + 2 L-methionine + 2 CO2
- HemY, Protoporphyrinogen IX oxidase (COG1232; EC 1.3.3.4): CALNI_RS03730 (WP_013450870.1, 454 aa)
  protoporphyrinogen IX + 3 O2 = protoporphyrin IX + 3 H2O2
- HemH, Protoheme ferro-lyase (ferrochelatase) (COG0276; EC 4.99.1.1): CALNI_RS08855 (WP_013451874.1, 320 aa)
- CysG2, Siroheme synthase (precorrin-2 oxidase/ferrochelatase domain) (COG1648; EC 1.3.1.76): CALNI_RS10725 (WP_013447313.1, 151 aa)
  precorrin-2 + NAD(+) = sirohydrochlorin + NADH + 2 H(+)
Not found in this genome: HemF (COG0408), FldA (COG0716), HemJ (COG1981)
